Organism: Mycobacterium europaeum. Proteins placed by automatic annotation (unreviewed entries).

Sub-pathway: L-glutamate from L-proline
Step 1 of 2: proline dehydrogenase (EC 1.5.5.2). Genes: BN000_02882 (A0A0U1DFK5)
  L-proline + a quinone = (S)-1-pyrroline-5-carboxylate + a quinol + H(+) [RHEA:23784]
Step 2 of 2: L-glutamate gamma-semialdehyde dehydrogenase (EC 1.2.1.88). Genes: pruA (BN000_02883, A0A0U1DDG0)
  L-glutamate 5-semialdehyde + NAD(+) + H2O = L-glutamate + NADH + 2 H(+) [RHEA:30235]

Pathway: L-proline degradation into L-glutamate (amino-acid degradation) in Mycobacterium europaeum.
